Heme A biosynthesis in Jannaschia helgolandensis

Class: Porphyrin-containing compound metabolism. Proteins placed by automatic annotation (unreviewed entries).

Sub-pathway: heme A from heme O
Step 1 of 1: heme a synthase (EC 1.17.99.9). Genes: ctaA (SAMN04488526_1562, A0A1H7KZN0)
  Fe(II)-heme o + 2 A + H2O = Fe(II)-heme a + 2 AH2 [RHEA:63388]
